Organism: Bacteroides nordii CL02T12C05. Proteins placed by automatic annotation (unreviewed entries).

Sub-pathway: L-homocysteine from S-adenosyl-L-homocysteine
Step 1 of 1: adenosylhomocysteinase (EC 3.13.2.1). Genes: ahcY (HMPREF1068_04263, I9RN45)
  S-adenosyl-L-homocysteine + H2O = L-homocysteine + adenosine [RHEA:21708]

Pathway: L-homocysteine biosynthesis (amino-acid biosynthesis) in Bacteroides nordii CL02T12C05.
